Organism: Carpinus fangiana
Source: MapMan bin assignment (PLAZA 5.0)

Genes assigned to this bin (2):
- Cfa009829
- Cfa024653

MapMan bin: RNA processing > RNA 5'-end capping > CBP80-CBP20 mRNA Cap-Binding complex (CBC) > component CBP80
Identifier: 16.1.3.1
Parent bin: RNA processing > RNA 5'-end capping > CBP80-CBP20 mRNA Cap-Binding complex (CBC)
